A KEGG organism pathway
Organism: Pantoea agglomerans C410P1 (Prokaryotes > Bacteria > Enterobacteria > Pantoea)
The steps and any description are KEGG's general ones. This genome's genes are matched to them by orthology.

[Reactions]
* Urea => Urea-1-carboxylate. ATP + Urea + HCO3- <=> ADP + Orthophosphate + Urea-1-carboxylate (R00774, EC 6.3.4.6). Catalysed by urea/guanidine carboxylase: BEE12_10005, BEE12_20320.
* Urea-1-carboxylate => CO2. Urea-1-carboxylate + H2O <=> 2 CO2 + 2 Ammonia (R00005, EC 3.5.1.54). Catalysed by allophanate hydrolase: BEE12_10010.
* Biuret => Urea-1-carboxylate. Biuret + H2O <=> Urea-1-carboxylate + Ammonia (R05563, EC 3.5.1.84). Catalysed by biuret amidohydrolase: BEE12_19275.
* ATP + Guanidine + HCO3- <=> ADP + Orthophosphate + Carboxyguanidine (R13626, EC 6.3.4.26). Catalysed by urea/guanidine carboxylase: BEE12_10005, BEE12_20320.

The pathway described above: Atrazine degradation - Pantoea agglomerans C410P1
KEGG pathway pagc00791
Class: Metabolism > Xenobiotics biodegradation and metabolism
